Galactose metabolism - Pedobacter sp. KBS0701
KEGG pathway pek00052
Organism: Pedobacter sp. KBS0701 (Prokaryotes > Bacteria > Bacteroidota > Pedobacter)
Projected from a reference pathway through KEGG orthologs, so not all of it need apply to this organism.
Class: Metabolism > Carbohydrate metabolism

Galactose degradation, Leloir pathway, galactose => alpha-D-glucose-1P (module M00632, complete in this genome):
Step 1: D-Galactose <=> alpha-D-Galactose (R10619, EC 5.1.3.3). Catalysed by aldose 1-epimerase: FFJ24_006810, FFJ24_008050, FFJ24_011330, FFJ24_021365.
Step 2: alpha-D-Galactose => alpha-D-Galactose 1-phosphate. ATP + alpha-D-Galactose <=> ADP + alpha-D-Galactose 1-phosphate (R01092, EC 2.7.1.6). Catalysed by galactokinase: FFJ24_011335, FFJ24_012495.
Step 3: alpha-D-Galactose 1-phosphate + UDP-glucose <=> UDP-alpha-D-galactose + D-Glucose 1-phosphate. UDP-glucose + alpha-D-Galactose 1-phosphate <=> D-Glucose 1-phosphate + UDP-alpha-D-galactose (R00955, EC 2.7.7.12). Catalysed by UDPglucose--hexose-1-phosphate uridylyltransferase: FFJ24_012500.
Step 4: UDP-alpha-D-galactose <=> UDP-glucose. UDP-glucose <=> UDP-alpha-D-galactose (R00291, EC 5.1.3.2). Catalysed by UDP-glucose 4-epimerase: FFJ24_019700, galE (FFJ24_025870).

Further reactions:
  D-Tagatose 6-phosphate <=> D-Tagatose 1,6-bisphosphate. D-Tagatose 6-phosphate + ATP <=> D-Tagatose 1,6-bisphosphate + ADP (R03236, EC 2.7.1.11). Catalysed by 6-phosphofructokinase 1: pfkA (FFJ24_001805), pfkA (FFJ24_021790).
  D-Tagatose 6-phosphate <=> D-Tagatose 1,6-bisphosphate. CTP + D-Tagatose 6-phosphate <=> CDP + D-Tagatose 1,6-bisphosphate (R03237, EC 2.7.1.11). Catalysed by 6-phosphofructokinase 1: pfkA.
  D-Tagatose 6-phosphate <=> D-Tagatose 1,6-bisphosphate. UTP + D-Tagatose 6-phosphate <=> UDP + D-Tagatose 1,6-bisphosphate (R03238, EC 2.7.1.11). Catalysed by 6-phosphofructokinase 1: pfkA.
  D-Tagatose 6-phosphate <=> D-Tagatose 1,6-bisphosphate. ITP + D-Tagatose 6-phosphate <=> IDP + D-Tagatose 1,6-bisphosphate (R03239, EC 2.7.1.11). Catalysed by 6-phosphofructokinase 1: pfkA.
  D-Galactose <=> D-Tagatose (R13545, EC 5.3.1.4). Catalysed by L-arabinose isomerase: araA (FFJ24_008320).
  Lactose => alpha-D-Glucose + D-Galactose. Lactose + H2O <=> alpha-D-Glucose + D-Galactose (R01678, EC 3.2.1.23). Catalysed by beta-galactosidase: FFJ24_000785, FFJ24_004745, FFJ24_005385, FFJ24_008100, FFJ24_008250, FFJ24_013150.
  alpha-D-Glucose <=> alpha-D-Glucose 6-phosphate. ATP + alpha-D-Glucose <=> ADP + alpha-D-Glucose 6-phosphate (R01786, EC 2.7.1.2). Catalysed by glucokinase: FFJ24_005165.
  Galactan => D-Galactose. Galactan + H2O <=> D-Galactose + Galactan (R01105, EC 3.2.1.23). Catalysed by beta-galactosidase: FFJ24_000785, FFJ24_004745, FFJ24_005385, FFJ24_008100, FFJ24_008250, FFJ24_013150; beta-galactosidase: FFJ24_006480, FFJ24_012530.
  alpha-D-Galactosyl-(1->3)-1D-myo-inositol <=> D-Galactose + myo-Inositol. alpha-D-Galactosyl-(1->3)-1D-myo-inositol + H2O <=> myo-Inositol + D-Galactose (R01194, EC 3.2.1.22). Catalysed by alpha-galactosidase: FFJ24_005985, FFJ24_009210, FFJ24_009215, FFJ24_012720.
  Raffinose => Sucrose. Raffinose + H2O <=> D-Galactose + Sucrose (R01103, EC 3.2.1.22). Catalysed by alpha-galactosidase: FFJ24_005985, FFJ24_009210, FFJ24_009215, FFJ24_012720.
  Sucrose => D-Glucose + D-Fructose. Sucrose + H2O <=> D-Fructose + D-Glucose (R00801, EC 3.2.1.20, 3.2.1.26). Catalysed by alpha-glucosidase: FFJ24_000970, FFJ24_001755, FFJ24_005990, FFJ24_009475; beta-fructofuranosidase: FFJ24_003715.
  Raffinose => Melibiose. Raffinose + H2O <=> Melibiose + D-Fructose (R02410, EC 3.2.1.26). Catalysed by beta-fructofuranosidase: FFJ24_003715.
  Melibiose => D-Galactose + D-Glucose. Melibiose + H2O <=> D-Galactose + D-Glucose (R01101, EC 3.2.1.22). Catalysed by alpha-galactosidase: FFJ24_005985, FFJ24_009210, FFJ24_009215, FFJ24_012720.
  Stachyose => D-Galactose + Raffinose. Stachyose + H2O <=> Raffinose + D-Galactose (R03634, EC 3.2.1.22). Catalysed by alpha-galactosidase: FFJ24_005985, FFJ24_009210, FFJ24_009215, FFJ24_012720.
  Stachyose => D-Gal alpha 1->6D-Gal alpha 1->6D-Glucose. Stachyose + H2O <=> D-Gal alpha 1->6D-Gal alpha 1->6D-Glucose + D-Fructose (R03635, EC 3.2.1.26). Catalysed by beta-fructofuranosidase: FFJ24_003715.
  D-Gal alpha 1->6D-Gal alpha 1->6D-Glucose => Melibiose + D-Galactose. D-Gal alpha 1->6D-Gal alpha 1->6D-Glucose + H2O <=> D-Galactose + Melibiose (R05549, EC 3.2.1.22). Catalysed by alpha-galactosidase: FFJ24_005985, FFJ24_009210, FFJ24_009215, FFJ24_012720.
  D-Glucose 1-phosphate <=> alpha-D-Glucose 6-phosphate (R00959, EC 5.4.2.2). Catalysed by phosphoglucomutase: FFJ24_009060.
  3-beta-D-Galactosyl-sn-glycerol <=> Glycerol + D-Galactose. 3-beta-D-Galactosyl-sn-glycerol + H2O <=> D-Galactose + Glycerol (R01104, EC 3.2.1.22). Catalysed by alpha-galactosidase: FFJ24_005985, FFJ24_009210, FFJ24_009215, FFJ24_012720.
  Epimelibiose <=> D-Mannose + D-Galactose. Epimelibiose + H2O <=> D-Mannose + D-Galactose (R01329, EC 3.2.1.22). Catalysed by alpha-galactosidase: FFJ24_005985, FFJ24_009210, FFJ24_009215, FFJ24_012720.
  Melibiitol <=> D-Sorbitol + D-Galactose. Melibiitol + H2O <=> D-Sorbitol + D-Galactose (R02926, EC 3.2.1.22). Catalysed by alpha-galactosidase: FFJ24_005985, FFJ24_009210, FFJ24_009215, FFJ24_012720.

Modules complete in this genome:
  Galactose degradation, Leloir pathway, galactose => alpha-D-glucose-1P (M00632)
  UDP-Gal biosynthesis, Gal => UDP-Gal (M00554)
